L-threonine biosynthesis in Flavobacterium omnivorum

Class: Amino-acid biosynthesis. Proteins placed by automatic annotation (unreviewed entries).

Sub-pathway: L-threonine from L-aspartate
Step 1 of 5: aspartate kinase (EC 2.7.2.4). Genes: SAMN04488062_101196 (A0A1G7VV32)
  L-aspartate + ATP = 4-phospho-L-aspartate + ADP [RHEA:23776]
Step 1 of 5: aspartate kinase (EC 2.7.2.4); homoserine dehydrogenase (EC 1.1.1.3). Genes: SAMN04488062_10357 (A0A1G7Y5A3), SAMN04488062_11160 (A0A1G8E7Y6)
  L-aspartate + ATP = 4-phospho-L-aspartate + ADP [RHEA:23776]
  L-homoserine + NAD(+) = L-aspartate 4-semialdehyde + NADH + H(+) [RHEA:15757]
  L-homoserine + NADP(+) = L-aspartate 4-semialdehyde + NADPH + H(+) [RHEA:15761]
Step 2 of 5: aspartate-semialdehyde dehydrogenase (EC 1.2.1.11). Genes: asd (SAMN04488062_103256, A0A1G7YMG9)
  L-aspartate 4-semialdehyde + phosphate + NADP(+) = 4-phospho-L-aspartate + NADPH + H(+) [RHEA:24284]
Step 4 of 5: homoserine kinase (EC 2.7.1.39). Genes: thrB (SAMN04488062_11159, A0A1G8E7T2)
  L-homoserine + ATP = O-phospho-L-homoserine + ADP + H(+) [RHEA:13985]
Step 5 of 5: threonine synthase (EC 4.2.3.1). Genes: SAMN04488062_11158 (A0A1G8E7G7)
  O-phospho-L-homoserine + H2O = L-threonine + phosphate [RHEA:10840]
